Organism: Tripterygium wilfordii
Source: MapMan bin assignment (PLAZA 5.0)

Genes assigned to this bin (2):
- TWI12G0585
- TWI75G0487

MapMan bin: Protein modification > acetylation > NatA N-terminal acetylase complex > auxiliary component NAA15
Identifier: 18.2.1.2
Parent bin: Protein modification > acetylation > NatA N-terminal acetylase complex
